Malonyl-CoA biosynthesis in Propithecus coquereli

Class: Lipid metabolism. Proteins placed by automatic annotation (unreviewed entries).

Sub-pathway: malonyl-CoA from acetyl-CoA
Step 1 of 1: acetyl-CoA carboxylase (EC 6.4.1.2). Genes: ENSPCOG00000018915.1 (A0A2K6FKR3), ENSPCOG00000027959.1 (A0A2K6GW75)
  hydrogencarbonate + acetyl-CoA + ATP = malonyl-CoA + ADP + phosphate + H(+) [RHEA:11308]
